MapMan bin: RNA biosynthesis > RNA polymerase II-dependent transcription > transcription elongation > SPT4-SPT5 transcription elongation complex
Species: Selaginella moellendorffii
Database: MapMan bin assignment (PLAZA 5.0)
Identifier: 15.3.5.3
Parent bin: RNA biosynthesis > RNA polymerase II-dependent transcription > transcription elongation
Child terms with annotated genes: RNA biosynthesis > RNA polymerase II-dependent transcription > transcription elongation > SPT4-SPT5 transcription elongation complex > component SPT4 (1); RNA biosynthesis > RNA polymerase II-dependent transcription > transcription elongation > SPT4-SPT5 transcription elongation complex > component SPT5 (2)

RNA biosynthesis > RNA polymerase II-dependent transcription > transcription elongation > SPT4-SPT5 transcription elongation complex > component SPT4 (1):
- SMO358G0649

RNA biosynthesis > RNA polymerase II-dependent transcription > transcription elongation > SPT4-SPT5 transcription elongation complex > component SPT5 (2):
- SMO137G0201
- SMO162G0003
